Arginine and proline metabolism - Limosilactobacillus allomucosae
KEGG pathway lalo00330
Organism: Limosilactobacillus allomucosae (Prokaryotes > Bacteria > Bacilli > Limosilactobacillus)
The steps and any description are KEGG's general ones. This genome's genes are matched to them by orthology.
Only part of this genome's gene assignments is listed here.
Class: Metabolism > Amino acid metabolism

Proline biosynthesis, glutamate => proline (module M00015, complete in this genome)
Step 1: L-Glutamate => L-Glutamyl 5-phosphate. ATP + L-Glutamate <=> ADP + L-Glutamyl 5-phosphate (R00239, EC 2.7.2.11). Catalysed by glutamate 5-kinase: proB (ABC765_04700).
Step 2: L-Glutamyl 5-phosphate => L-Glutamate 5-semialdehyde. Reaction R03313.
Step 3: L-Glutamate 5-semialdehyde <=> (S)-1-Pyrroline-5-carboxylate. L-Glutamate 5-semialdehyde <=> (S)-1-Pyrroline-5-carboxylate + H2O (R03314). Non-enzymatic.
Step 4: (S)-1-Pyrroline-5-carboxylate <=> L-Proline. L-Proline + NADP+ <=> (S)-1-Pyrroline-5-carboxylate + NADPH + H+ (R01251, EC 1.5.1.2). Catalysed by pyrroline-5-carboxylate reductase: proC (ABC765_09250).

Further reactions
(S)-1-Pyrroline-5-carboxylate <=> L-Proline. L-Proline + NAD+ <=> (S)-1-Pyrroline-5-carboxylate + NADH + H+ (R01248, EC 1.5.1.2). Catalysed by pyrroline-5-carboxylate reductase: proC.
Creatinine => N-Methylhydantoin. Creatinine + H2O <=> N-Methylhydantoin + Ammonia (R02922, EC 3.5.4.21). Catalysed by cytosine/creatinine deaminase: codA (ABC765_04270).
L-1-Pyrroline-3-hydroxy-5-carboxylate => Hydroxyproline. Hydroxyproline + NAD+ <=> L-1-Pyrroline-3-hydroxy-5-carboxylate + NADH + H+ (R03291, EC 1.5.1.2). Catalysed by pyrroline-5-carboxylate reductase: proC.
L-1-Pyrroline-3-hydroxy-5-carboxylate => Hydroxyproline. Hydroxyproline + NADP+ <=> L-1-Pyrroline-3-hydroxy-5-carboxylate + NADPH + H+ (R03293, EC 1.5.1.2). Catalysed by pyrroline-5-carboxylate reductase: proC.
Peptide => L-Proline. Peptide + H2O <=> L-Proline + Peptide (R00135, EC 3.4.11.5). Catalysed by proline iminopeptidase: ABC765_05780.

Modules complete in this genome
Proline biosynthesis, glutamate => proline (M00015)
